MapMan bin: Nucleotide metabolism > deoxynucleotides > catabolism
Species: Digitaria exilis
Database: MapMan bin assignment (PLAZA 5.0)
Identifier: 6.3.3
Parent bin: Nucleotide metabolism > deoxynucleotides
Child terms with annotated genes: Nucleotide metabolism > deoxynucleotides > catabolism > dCMP deaminase (4); Nucleotide metabolism > deoxynucleotides > catabolism > deoxyuridine triphosphatase (DUT) (2); Nucleotide metabolism > deoxynucleotides > catabolism > deoxyguanidine triphosphatase (VEN4) (1)

Nucleotide metabolism > deoxynucleotides > catabolism > dCMP deaminase (4):
- Dexi9A01G0044720
- Dexi9A01G0044730
- Dexi9B01G0044010
- Dexi9B01G0044020

Nucleotide metabolism > deoxynucleotides > catabolism > deoxyuridine triphosphatase (DUT) (2):
Dexi9B01G0014640, Dexi9A01G0013960

Nucleotide metabolism > deoxynucleotides > catabolism > deoxyguanidine triphosphatase (VEN4) (1):
Dexi5B01G0010130
